Organism: Lysobacter capsici AZ78. Proteins placed by automatic annotation (unreviewed entries).

Sub-pathway: 2-hydroxy-3-oxobutyl phosphate from D-ribulose 5-phosphate
Step 1 of 1: 3,4-dihydroxy-2-butanone-4-phosphate synthase (EC 4.1.99.12). Genes: ribB (AZ78_4232, A0A108UCK4)
  D-ribulose 5-phosphate = (2S)-2-hydroxy-3-oxobutyl phosphate + formate + H(+) [RHEA:18457]

Sub-pathway: 5-amino-6-(D-ribitylamino)uracil from GTP
Step 2 of 4: diaminohydroxyphosphoribosylaminopyrimidine deaminase (EC 3.5.4.26); 5-amino-6-(5-phosphoribosylamino)uracil reductase (EC 1.1.1.193). Genes: AZ78_4229 (A0A108UCI3)
  2,5-diamino-6-hydroxy-4-(5-phosphoribosylamino)-pyrimidine + H2O + H(+) = 5-amino-6-(5-phospho-D-ribosylamino)uracil + NH4(+) [RHEA:21868]
  5-amino-6-(5-phospho-D-ribitylamino)uracil + NADP(+) = 5-amino-6-(5-phospho-D-ribosylamino)uracil + NADPH + H(+) [RHEA:17845]

Sub-pathway: riboflavin from 2-hydroxy-3-oxobutyl phosphate and 5-amino-6-(D-ribitylamino)uracil
Step 1 of 2: 6,7-dimethyl-8-ribityllumazine synthase (EC 2.5.1.78). Genes: ribH (AZ78_4234, A0A125MNI5)
  (2S)-2-hydroxy-3-oxobutyl phosphate + 5-amino-6-(D-ribitylamino)uracil = 6,7-dimethyl-8-(1-D-ribityl)lumazine + phosphate + 2 H2O + H(+) [RHEA:26152]

Pathway: riboflavin biosynthesis (cofactor biosynthesis) in Lysobacter capsici AZ78.
